# Biosynthesis of siderophore group nonribosomal peptides - Gordonia hongkongensis
KEGG pathway ghn01053
Organism: Gordonia hongkongensis (Prokaryotes > Bacteria > Actinomycetota > Gordonia)
Derived from the reference map by orthology, which does not show that the pathway is active here.
Class: Metabolism > Metabolism of terpenoids and polyketides

[Reactions]
  Chorismate <=> Isochorismate (R01717, EC 5.4.4.2). Catalysed by isochorismate synthase: MVF96_19660.
  2,3-Dihydroxybenzoate => Enterochelin. 6 ATP + 3 2,3-Dihydroxybenzoate + 3 L-Serine <=> Enterochelin + 6 AMP + 6 Diphosphate (R07644, EC 6.3.2.14). Catalysed by enterobactin synthetase component D / holo-[acyl-carrier protein] synthase: MVF96_10570.
  Isochorismate => Salicylate. Isochorismate <=> Salicylate + Pyruvate (R06602, EC 4.2.99.21). Catalysed by salicylate synthetase: MVF96_03065.

[Other genes on the map]
  /: holo-[acyl-carrier protein] synthase [EC:6.3.2.14 2.7.8.7]
  MVF96_03060: AMP-binding protein [K04787; EC 6.3.2.-]
  MVF96_03125: amino acid adenylation domain-containing protein [K04788]
